Protein modification > phosphorylation > TKL protein kinase superfamily > LRR-XIII protein kinase families
Spirodela polyrhiza, MapMan bin assignment (PLAZA 5.0)

Identifier: 18.4.1.13
Parent bin: Protein modification > phosphorylation > TKL protein kinase superfamily
Child terms with annotated genes: Protein modification > phosphorylation > TKL protein kinase superfamily > LRR-XIII protein kinase families > protein kinase (LRR-XIIIa) (3); Protein modification > phosphorylation > TKL protein kinase superfamily > LRR-XIII protein kinase families > protein kinase (LRR-XIIIb) (2)

Protein modification > phosphorylation > TKL protein kinase superfamily > LRR-XIII protein kinase families > protein kinase (LRR-XIIIa) (3):
- Spipo19G0036100
- Spipo2G0062200
- Spipo5G0077200

Protein modification > phosphorylation > TKL protein kinase superfamily > LRR-XIII protein kinase families > protein kinase (LRR-XIIIb) (2):
- Spipo15G0047400
- Spipo11G0029800
